N(7)-methylguanine-tRNA biosynthesis in [Bacteroides] pectinophilus ATCC 43243

Class: tRNA modification. Proteins placed by automatic annotation (unreviewed entries).

Member: tRNA (guanine(46)-N(7))-methyltransferase (EC 2.1.1.33). Genes: trmB (BACPEC_00517, B7APB2)
  guanosine(46) in tRNA + S-adenosyl-L-methionine = N(7)-methylguanosine(46) in tRNA + S-adenosyl-L-homocysteine [RHEA:42708]
